One subsystem of Minicystis-rosea (paromita98/RECONSTRUCTION-OF-GENOME-SCALE-METABOLIC-MODEL), a genome-scale metabolic model of Minicystis rosea: 4 reactions and 6 genes.

- 2 H+ + NADH + beta-Alanine ⇌ H2O + NAD + 3-Aminopropanal in the cytosol. 3-aminopropanal:NAD+ oxidoreductase (EC 1.2.1.3, 1.1.1.70), encoded by NZ_CP016211_1_13020387_13018873 or NZ_CP016211_1_14442815_14441388 or NZ_CP016211_1_15517313_15515907 or NZ_CP016211_1_2847230_2848525 or NZ_CP016211_1_6107594_6108952 or NZ_CP016211_1_6728941_6727532. KEGG R00904; MetaNetX MNXR95748.
- H2O + O2 + Putrescine → H2O2 + NH3 + 4-Aminobutanal in the cytosol. Putrescine:oxygen oxidoreductase (deaminating) (EC 1.4.3.22), no gene assigned. KEGG R01151; MetaNetX MNXR103334.
- H2O + NAD + 4-Aminobutanal → 2 H+ + NADH + GABA in the cytosol. 4-aminobutanal:NAD+ 1-oxidoreductase (EC 1.2.1.3, 1.1.1.70), encoded by NZ_CP016211_1_13020387_13018873 or NZ_CP016211_1_14442815_14441388 or NZ_CP016211_1_15517313_15515907 or NZ_CP016211_1_2847230_2848525 or NZ_CP016211_1_6107594_6108952 or NZ_CP016211_1_6728941_6727532. KEGG R02549; MetaNetX MNXR95191.
- 2 H2O + NAD + 1-Pyrroline → 2 H+ + NADH + GABA in the cytosol. 1-pyrroline dehydrogenase (EC 1.2.1.19, 1.5.1.35), encoded by NZ_CP016211_1_13020387_13018873 or NZ_CP016211_1_14442815_14441388. MetaNetX MNXR114986.

Subsystem: putrescine degradation IV